# P01843
Organism: Mus musculus (translated from human by orthology)
Identifier: P01843
Protein name: Ig lambda-1 chain C region

Regulation collected from pathway and interaction resources:
Ar (Androgen receptor) regulates transcription of P01843 [HTRIdb; PMID 20610535]
Binding partners, no direction known: Ighg1 [HINT, SPIKE; PMID 21998254, 22839360, 24463572, 29902444, 9530559, 16189514]; Ighg2b [HINT, SPIKE; PMID 21998254, 22839360, 24463572, 29902444, 9530559, 16189514]; Ighg2c [HINT, SPIKE; PMID 21998254, 22839360, 24463572, 29902444, 9530559, 16189514]; Ighg3 [HINT, SPIKE; PMID 21998254, 22839360, 24463572, 29902444, 9530559, 16189514]